# Protein modification > glycosylation > N-linked glycosylation > complex N-glycan maturation > beta-1,3-galactosyltransferase

Organism: Zostera marina
Source: MapMan bin assignment (PLAZA 5.0)

Genes assigned to this bin (1):
- Zosma03g33110

Identifier: 18.1.1.6.9
Parent bin: Protein modification > glycosylation > N-linked glycosylation > complex N-glycan maturation
